UMP biosynthesis via de novo pathway in Sphingomonas abaci

Class: Pyrimidine metabolism. Proteins placed by automatic annotation (unreviewed entries).

Sub-pathway: (S)-dihydroorotate from bicarbonate
Step 1 of 3: carbamoyl-phosphate synthase (glutamine-hydrolyzing) (EC 6.3.5.5); glutaminase (EC 3.5.1.2). Genes: carA (GGQ96_001847, A0A7W7EY51)
  hydrogencarbonate + L-glutamine + 2 ATP + H2O = carbamoyl phosphate + L-glutamate + 2 ADP + phosphate + 2 H(+) [RHEA:18633]
  L-glutamine + H2O = L-glutamate + NH4(+) [RHEA:15889]
Step 1 of 3: carbamoyl-phosphate synthase (glutamine-hydrolyzing) (EC 6.3.5.5); carbamoyl-phosphate synthase (ammonia) (EC 6.3.4.16). Genes: carB (GGQ96_001848, A0A7W7EZU9)
  hydrogencarbonate + L-glutamine + 2 ATP + H2O = carbamoyl phosphate + L-glutamate + 2 ADP + phosphate + 2 H(+) [RHEA:18633]
  hydrogencarbonate + NH4(+) + 2 ATP = carbamoyl phosphate + 2 ADP + phosphate + 2 H(+) [RHEA:18029]
Step 2 of 3: aspartate carbamoyltransferase (EC 2.1.3.2). Genes: pyrB (GGQ96_001093, A0A7W7AH81)
  carbamoyl phosphate + L-aspartate = N-carbamoyl-L-aspartate + phosphate + H(+) [RHEA:20013]

Sub-pathway: orotate from (S)-dihydroorotate (quinone route)
Step 1 of 1: dihydroorotate dehydrogenase (quinone) (EC 1.3.5.2). Genes: GGQ96_001232 (A0A7W7AJC6)
  (S)-dihydroorotate + a quinone = orotate + a quinol [RHEA:30187]

Sub-pathway: UMP from orotate
Step 1 of 2: orotate phosphoribosyltransferase (EC 2.4.2.10). Genes: pyrE (GGQ96_000344, A0A7W7AFS7)
  orotidine 5'-phosphate + diphosphate = orotate + 5-phospho-alpha-D-ribose 1-diphosphate [RHEA:10380]
Step 2 of 2: orotidine-5'-phosphate decarboxylase (EC 4.1.1.23). Genes: GGQ96_002540 (A0A7W7AJX6)
  orotidine 5'-phosphate + H(+) = UMP + CO2 [RHEA:11596]
